Arginine and proline metabolism in Sphingopyxis baekryungensis DSM 16222
Subsystem of EMBL GEMs Sphingopyxis baekryungensis DSM 16222, a genome-scale metabolic model of Sphingopyxis baekryungensis DSM 16222. It holds 26 reactions and 27 genes.
The model file names no subsystems; reactions are grouped by the subsystem or pathway that their identifiers have in BiGG, VMH, KEGG or MetaCyc, so a group may be only a fragment of its pathway.

reaction | equation | compartment | EC | gene rule | PMID
ACODA: Acetylornithine deacetylase | N2-Acetyl-L-ornithine + H2O -> Acetate + Ornithine | cytosol | 3.5.1.16 | WP_022671665.1 | -
OCBT: Ornithine carbamoyltransferase | Carbamoyl phosphate + Ornithine <-> L-Citrulline + H+ + Phosphate | cytosol | 2.1.3.3 | WP_022673047.1 | -
ARGSS: Argininosuccinate synthase | L-Aspartate + ATP + L-Citrulline -> AMP + N(omega)-(L-Arginino)succinate + H+ + Diphosphate | cytosol | 6.3.4.5 | WP_022671784.1 | -
ARGSL: Argininosuccinate lyase | N(omega)-(L-Arginino)succinate <-> L-Arginine + Fumarate | cytosol | 4.3.2.1 | WP_022673151.1 | -
AST: Arginine succinyltransferase | L-Arginine + Succinyl-CoA -> CoA + H+ + N2-Succinyl-L-arginine | cytosol | 2.3.1.109 | WP_022673411.1 | -
SADH: Succinylarginine dihydrolase | 2 H+ + 2 H2O + N2-Succinyl-L-arginine -> CO2 + 2 Ammonium + N2-Succinyl-L-ornithine | cytosol | 3.5.3.23 | WP_022673412.1 | -
SOTA: Succinylornithine transaminase | 2-Oxoglutarate + N2-Succinyl-L-ornithine -> L-Glutamate + N2-Succinyl-L-glutamate 5-semialdehyde | cytosol | 2.6.1.81 | WP_022673412.1 or WP_028971202.1 | -
ACGS: N-acetylglutamate synthase | Acetyl-CoA + L-Glutamate -> N-Acetyl-L-glutamate + CoA + H+ | cytosol | 2.3.1.1 | WP_022673687.1 | -
ACGK: Acetylglutamate kinase | N-Acetyl-L-glutamate + ATP -> N-Acetyl-L-glutamyl 5-phosphate + ADP | cytosol | 2.7.2.8 | WP_022673295.1 | -
AGPR: N-acetyl-g-glutamyl-phosphate reductase | N-Acetyl-L-glutamate 5-semialdehyde + NADP+ + Phosphate <-> N-Acetyl-L-glutamyl 5-phosphate + H+ + NADPH | cytosol | 1.2.1.38 | WP_022674142.1 | -
ACOTA: Acetylornithine transaminase | N2-Acetyl-L-ornithine + 2-Oxoglutarate <-> N-Acetyl-L-glutamate 5-semialdehyde + L-Glutamate | cytosol | 2.6.1.11 | WP_028971202.1 | -
NACODA: N-acetylornithine deacetylase | N-Acetyl-L-glutamate 5-semialdehyde + H2O -> Acetate + L-Glutamate 5-semialdehyde | cytosol | - | WP_022671665.1 | -
G5SADs: L-glutamate 5-semialdehyde dehydratase (spontaneous) | L-Glutamate 5-semialdehyde -> 1-Pyrroline-5-carboxylate + H+ + H2O | cytosol | - | none (spontaneous) | -
P5CD: 1-pyrroline-5-carboxylate dehydrogenase | 1-Pyrroline-5-carboxylate + 2 H2O + NAD+ -> L-Glutamate + H+ + NADH | cytosol | 1.5.1.12 | WP_022671863.1 | -
GLU5K: Glutamate 5-kinase | ATP + L-Glutamate -> ADP + L-Glutamate 5-phosphate | cytosol | 2.7.2.11 | WP_022671924.1 or WP_022673512.1 | -
G5SD: Glutamate-5-semialdehyde dehydrogenase | L-Glutamate 5-phosphate + H+ + NADPH -> L-Glutamate 5-semialdehyde + NADP+ + Phosphate | cytosol | 1.2.1.41 | WP_022671923.1 | -
P5CR: Pyrroline-5-carboxylate reductase | 1-Pyrroline-5-carboxylate + 2 H+ + NADPH -> NADP+ + L-Proline | cytosol | 1.5.1.2 | WP_028971227.1 | -
PROD2: Proline dehydrogenase | FAD + L-Proline -> 1-Pyrroline-5-carboxylate + FADH2 + H+ | cytosol | 1.5.99.8 | WP_022671863.1 | -
SGSAD: Succinylglutamic semialdehyde dehydrogenase | H2O + NAD+ + N2-Succinyl-L-glutamate 5-semialdehyde -> 2 H+ + NADH + N2-Succinyl-L-glutamate | cytosol | 1.2.1.71 | WP_022673483.1 | -
SGDS: Succinylglutamate desuccinylase | H2O + N2-Succinyl-L-glutamate -> L-Glutamate + Succinate | cytosol | 3.5.1.96 | - | -
ORNDC: Ornithine Decarboxylase | H+ + Ornithine -> CO2 + Putrescine | cytosol | 4.1.1.17 | WP_022672364.1 | -
ORNTA: Ornithine transaminase | 2-Oxoglutarate + Ornithine -> L-Glutamate + L-Glutamate 5-semialdehyde | cytosol | 2.6.1.13 | WP_028971202.1 | -
AMPTASEPG: Aminopeptidase (pro-gly) | H2O + L-Prolinylglycine -> Glycine + L-Proline | cytosol | - | WP_022673248.1 or WP_022674144.1 or WP_028971297.1 | -
CBPS: Carbamoyl-phosphate synthase (glutamine-hydrolysing) | 2 ATP + L-Glutamine + H2O + Bicarbonate -> 2 ADP + Carbamoyl phosphate + L-Glutamate + 2 H+ + Phosphate | cytosol | 6.3.5.5 | WP_022673711.1 or WP_028971369.1 or (WP_022673711.1 and WP_028971369.1) | -
SSALx: Succinate-semialdehyde dehydrogenase (NAD) | H2O + NAD+ + Succinic semialdehyde -> 2 H+ + NADH + Succinate | cytosol | 1.2.1.24 | WP_022673081.1 or WP_022673800.1 or WP_028971190.1 | -
SSALy: Succinate-semialdehyde dehydrogenase (NADP) | H2O + NADP+ + Succinic semialdehyde -> 2 H+ + NADPH + Succinate | cytosol | 1.2.1.79 | WP_022671760.1 or WP_022673081.1 or WP_022673800.1 or WP_022674125.1 or WP_028971190.1 | -